# Protein biosynthesis > translation initiation > Pre-Initiation Complex (PIC) module > eIF2 Met-tRNA binding factor activity > eIF2-GDP recycling complex (eIF2B) > component eIF2B-gamma

Organism: Zostera marina
Source: MapMan bin assignment (PLAZA 5.0)

Genes assigned to this bin (1):
- Zosma06g21750

Identifier: 17.4.1.2.3.3
Parent bin: Protein biosynthesis > translation initiation > Pre-Initiation Complex (PIC) module > eIF2 Met-tRNA binding factor activity > eIF2-GDP recycling complex (eIF2B)
